Organism: Thermosynechococcus vestitus BP-1. Proteins placed by automatic annotation (unreviewed entries).

Sub-pathway: L-tryptophan from chorismate
Step 1 of 5: anthranilate synthase (EC 4.1.3.27). Genes: trpE (Q8DIB8)
  chorismate + L-glutamine = anthranilate + pyruvate + L-glutamate + H(+) [RHEA:21732]
Step 4 of 5: indole-3-glycerol-phosphate synthase (EC 4.1.1.48). Genes: trpC (Q8DL01)
  1-(2-carboxyphenylamino)-1-deoxy-D-ribulose 5-phosphate + H(+) = (1S,2R)-1-C-(indol-3-yl)glycerol 3-phosphate + CO2 + H2O [RHEA:23476]

Pathway: L-tryptophan biosynthesis (amino-acid biosynthesis) in Thermosynechococcus vestitus BP-1.
